61621 (GEMsforTrophicLevels): Leukotriene metabolism (part 1 of 2)
Organism: Rhinopithecus bieti
170 reactions and 192 genes.

1. Gamma-Glutamyltransferase, EC 2.3.2.2
   H+ + leukotriene C4 => 5-L-gamma-glutamyl + LTD4  (extracellular)
   Genes: GGT5 or GGT7 or LOC108524999 or GGT6
   Evidence: PMID 6122208

2. Membrane Dipeptidase, EC 3.4.13.19
   H2O + LTD4 => glycine + leukotriene E4  (extracellular)
   Genes: DPEP2 or DPEP1 or DPEP3
   Evidence: PMID 3563417, 6293969

3. HMR_1088, EC 2.3.1.-
   CoA + H+ + N-acetyl-LTE4 <=> acetyl-CoA + leukotriene E4  (cytosol)
   Genes: ZDHHC24 or ESCO2 or LPGAT1 or LIPT1 or ZDHHC16 or SH3GLB1 or NAT10 or NAA80 or ZDHHC12 or ZDHHC1 or ENSRBIG00000030588 or LOC108513243 or NAA40 or LOC108522834 or ZDHHC5 or PNPLA3 or MBOAT1 or ZDHHC6 or NAT16 or ZDHHC23 or NAA50 or GLYATL3 or NAT14 or LOC108529421 or NAA60 or LOC108515859 or MBOAT2 or PORCN or ZDHHC17 or NAT9 or ZDHHC2 or ZDHHC3 or ZDHHC13 or YKT6 or NAA20 or ZDHHC7 or ZDHHC22 or ESCO1 or PLA2G15 or LCLAT1 or ZDHHC4 or ENSRBIG00000040703 or ZDHHC21 or LPCAT2 or ZDHHC8 or MBOAT4 or DGAT2L6 or ZDHHC18 or LPCAT3 or LPCAT1 or PLAAT2 or ZDHHC9 or LPCAT4 or ENSRBIG00000043965
   Evidence: PMID 9870464, 9755286, 10833489, 9526099

4. HMR_1087
   H+ + leukotriene E4 => 11-trans-LTE4  (cytosol)

5. HMR_1091, EC 2.3.1.-
   CoA + H+ + N-acetyl-LTE4 <=> acetyl-CoA + leukotriene E4  (nucleus)
   Genes: ZDHHC24 or ESCO2 or LPGAT1 or LIPT1 or ZDHHC16 or SH3GLB1 or NAT10 or NAA80 or ZDHHC12 or ZDHHC1 or ENSRBIG00000030588 or LOC108513243 or NAA40 or LOC108522834 or ZDHHC5 or PNPLA3 or MBOAT1 or ZDHHC6 or NAT16 or ZDHHC23 or NAA50 or GLYATL3 or NAT14 or LOC108529421 or NAA60 or LOC108515859 or MBOAT2 or PORCN or ZDHHC17 or NAT9 or ZDHHC2 or ZDHHC3 or ZDHHC13 or YKT6 or NAA20 or ZDHHC7 or ZDHHC22 or ESCO1 or PLA2G15 or LCLAT1 or ZDHHC4 or ENSRBIG00000040703 or ZDHHC21 or LPCAT2 or ZDHHC8 or MBOAT4 or DGAT2L6 or ZDHHC18 or LPCAT3 or LPCAT1 or PLAAT2 or ZDHHC9 or LPCAT4 or ENSRBIG00000043965
   Evidence: PMID 9870464, 9755286, 10833489, 9526099

6. HMR_1093, EC 1.13.11.31, 1.13.11.34
   5,6-epoxytetraene + H2O + NADP+ <=> H+ + leukotriene A4 + NADPH + O2  (cytosol)
   Genes: ALOX5 or ALOX12
   Evidence: PMID 10224163, 9870464, 11323741

7. HMR_1080, EC 3.3.2.6, 3.4.11.6
   H2O + leukotriene A4 => leukotriene B4  (cytosol)
   Genes: RNPEP or LTA4H
   Evidence: PMID 6490615, 2995393

8. HMR_1100, EC 1.1.1.184
   leukotriene B4 + NAD+ => 12-keto-LTB4 + H+ + NADH  (cytosol)
   Genes: LOC108532369 or ENSRBIG00000033038 or LOC108515803 or ENSRBIG00000042623 or ENSRBIG00000043004
   Evidence: PMID 9862787, 11368003, 9799565

9. HMR_1107, EC 1.14.13.30
   12-keto-LTB4 + H+ + NADPH + O2 => 12-oxo-20-hydroxy-LTB4 + H2O + NADP+  (cytosol)
   Genes: CYP4F22 or ENSRBIG00000037196
   Evidence: PMID 9799565, 9862787, 11368003

10. HMR_1109, EC 1.14.13.30
   12-oxo-20-hydroxy-LTB4 + H+ + NADPH + O2 => 12-oxo-20-dihydroxy-LTB4 + H2O + NADP+  (cytosol)
   Genes: CYP4F22 or ENSRBIG00000037196
   Evidence: PMID 9799565, 9862787, 11368003

11. HMR_1111, EC 1.14.13.30
   12-oxo-20-dihydroxy-LTB4 + H+ + NADPH + O2 => 12-oxo-20-trihydroxy-LTB4 + H2O + NADP+  (cytosol)
   Genes: CYP4F22 or ENSRBIG00000037196
   Evidence: PMID 9799565, 9862787, 11368003

12. HMR_1114
   12-oxo-20-carboxy-LTB4 + H+ + H2O <=> 12-oxo-20-trihydroxy-LTB4  (cytosol)
   Evidence: PMID 9799565, 9862787, 11368003

13. HMR_1113
   12,20-dioxo-LTB4 + H2O <=> 12-oxo-20-dihydroxy-LTB4  (cytosol)
   Evidence: PMID 9799565, 9862787, 11368003

14. HMR_1119, EC 2.5.1.18
   12-keto-LTB4 + GSH <=> 12-oxo-c-LTB3  (cytosol)
   Genes: ENSRBIG00000000335 or LOC108516321 or LOC108523776 or LOC108519301 or LOC108519316 or LOC108524063 or GSTK1 or MGST2 or HPGDS or GSTM3 or LOC108528021 or LOC108519319 or GSTO1 or ENSRBIG00000037556 or GSTZ1 or ENSRBIG00000038723 or ENSRBIG00000039409 or PTGES or LOC108541745 or GSTO2 or LOC108519320 or LOC108518709 or ENSRBIG00000041342 or MGST3
   Evidence: PMID 8244977

15. HMR_1123, EC 1.1.1.184
   10,11-dihydro-12R-hydroxy-LTC4 + NADP+ <=> 12-oxo-c-LTB3 + H+ + NADPH  (cytosol)
   Genes: LOC108532369 or ENSRBIG00000033038 or LOC108515803 or ENSRBIG00000042623 or ENSRBIG00000043004
   Evidence: PMID 8244977

16. HMR_1228, EC 1.3.1.-
   12-keto-LTB4 + H+ + NADH => 10,11-dihydro-12-oxo-LTB4 + NAD+  (cytosol)
   Genes: TECRL or ENSRBIG00000040590 or HSD17B12
   Evidence: PMID 9862787, 8244977

17. HMR_1231, EC 1.1.1.184
   10,11-dihydro-12-oxo-LTB4 + H+ + NADPH => 10,11-dihydro-LTB4 + NADP+  (cytosol)
   Genes: LOC108532369 or ENSRBIG00000033038 or LOC108515803 or ENSRBIG00000042623 or ENSRBIG00000043004
   Evidence: PMID 9862787, 8244977

18. HMR_1234, EC 1.14.13.30
   10,11-dihydro-LTB4 + H+ + NADPH + O2 => 20-OH-10,11-dihydro-LTB4 + H2O + NADP+  (cytosol)
   Genes: CYP4F22 or ENSRBIG00000037196
   Evidence: PMID 9862787, 8244977

19. HMR_1236, EC 1.14.13.30
   20-OH-10,11-dihydro-LTB4 + H+ + NADPH + O2 => 10,11-dihydro-20-dihydroxy-LTB4 + H2O + NADP+  (cytosol)
   Genes: CYP4F22 or ENSRBIG00000037196
   Evidence: PMID 9862787, 8244977

20. HMR_1238, EC 1.14.13.30
   10,11-dihydro-20-dihydroxy-LTB4 + H+ + NADPH + O2 => 10,11-dihydro-20-trihydroxy-LTB4 + H2O + NADP+  (cytosol)
   Genes: CYP4F22 or ENSRBIG00000037196
   Evidence: PMID 9862787, 8244977

21. HMR_1241
   10,11-dihydro-20-trihydroxy-LTB4 <=> 20-COOH-10,11-dihydro-LTB4 + H+ + H2O  (cytosol)

22. HMR_1244, EC 1.1.1.184
   20-COOH-10,11-dihydro-LTB4 + NADP+ => 20-COOH-LTB4 + H+ + NADPH  (cytosol)
   Genes: LOC108532369 or ENSRBIG00000033038 or LOC108515803 or ENSRBIG00000042623 or ENSRBIG00000043004
   Evidence: PMID 9862787, 8847485

23. HMR_1132, EC 1.2.1.3
   20-COOH-LTB4 + 2 H+ + NADH <=> 20-oxo-LTB4 + H2O + NAD+  (cytosol)
   Genes: ALDH1B1 or ALDH2 or ALDH3A2 or ALDH9A1 or ALDH7A1 or ENSRBIG00000039590
   Evidence: PMID 9799565, 9862787, 11368003

24. Alcohol Dehydrogenase, EC 1.1.1.1
   20-OH-LTB4 + NAD+ <=> 20-oxo-LTB4 + H+ + NADH  (cytosol)
   Genes: ADH6 or ENSRBIG00000035994 or ADHFE1 or ADH4 or ADH5
   Evidence: PMID 9862787, 11368003, 9799565

25. HMR_1248, EC 6.2.1.3
   20-COOH-LTB4 + ATP + CoA <=> 20-CoA-20-oxo-LTB4 + AMP + PPi  (cytosol)
   Genes: ACSL3 or ACSL6 or ACSBG2 or ACSBG1 or SLC27A2 or ACSL1 or MEIKIN or LOC108542449
   Evidence: PMID 9784915

26. HMR_1263, EC 6.2.1.3
   10,11-dihydro-LTB4-CoA + AMP + PPi <=> 10,11-dihydro-LTB4 + ATP + CoA  (cytosol)
   Genes: ACSL3 or ACSL6 or ACSBG2 or ACSBG1 or SLC27A2 or ACSL1 or MEIKIN or LOC108542449
   Evidence: PMID 9784915

27. HMR_1285
   10,11-dihydro-12-epi-LTB4 <=> 10,11-dihydro-LTB4  (cytosol)
   Evidence: PMID 9862787, 8244977

28. Carbonyl Reductase (NADPH), EC 1.1.1.184
   10,11-dihydro-12-epi-LTB4 + NADP+ <=> 10,11-dihydro-12-oxo-LTB4 + H+ + NADPH  (cytosol)
   Genes: LOC108532369 or ENSRBIG00000033038 or LOC108515803 or ENSRBIG00000042623 or ENSRBIG00000043004

29. Leukotriene-B4 20-Monooxygenase, EC 1.14.13.30
   H+ + leukotriene B4 + NADPH + O2 => 20-OH-LTB4 + H2O + NADP+  (cytosol)
   Genes: CYP4F22 or ENSRBIG00000037196

30. HMR_1137, EC 1.14.13.30
   20-OH-LTB4 + H+ + NADPH + O2 => 20-dihydroxy-LTB4 + H2O + NADP+  (cytosol)
   Genes: CYP4F22 or ENSRBIG00000037196
   Evidence: PMID 9799565, 9862787, 11368003

31. HMR_1139, EC 1.14.13.30
   20-dihydroxy-LTB4 + H+ + NADPH + O2 => 20-trihydroxy-LTB4 + H2O + NADP+  (cytosol)
   Genes: CYP4F22 or ENSRBIG00000037196
   Evidence: PMID 9799565, 9862787, 11368003

32. Leukotriene-C4 Synthase, EC 4.4.1.20
   GSH + leukotriene A4 => leukotriene C4  (cytosol)
   Genes: LTC4S
   Evidence: PMID 8052639, 7937884

33. HMR_4796, EC 2.3.2.2
   H2O + leukotriene C4 => glutamate + LTD4  (cytosol)
   Genes: GGT5 or GGT7 or LOC108524999 or GGT6
   Evidence: PMID 1968061

34. HMR_1092
   H2O + leukotriene A4 => 12-epi-LTB4  (cytosol)

35. HMR_1096, EC 1.13.11.31, 1.13.11.34
   H+ + leukotriene A4 + NADPH + O2 => 5,6-epoxytetraene + H2O + NADP+  (nucleus)
   Genes: ALOX5 or ALOX12
   Evidence: PMID 10224163, 9870464, 11323741

36. HMR_1098, EC 1.1.1.-
   13,14-dihydro-15-oxo-lipoxin A4 + NADP+ <=> 15-oxo-lipoxin A4 + H+ + NADPH  (cytosol)
   Genes: HSD11B1L or RDH10 or BDH2 or MDH1B or HSD17B8 or CTBP1 or AKR1C4 or CBR4 or RDH12 or RDH14 or SDR9C7 or DHRS2 or RDH13 or HSD11B2 or LOC108532992 or LOC108538388 or ENSRBIG00000035197 or WWOX or HSD3B7 or HSD17B14 or HTATIP2 or AKR1B10 or SDR42E1 or HSD17B11 or LOC108523946 or SDR42E2 or ADH5
   Evidence: PMID 10837478

37. HMR_1097, EC 1.1.1.141
   15-oxo-lipoxin A4 + H+ + NADH <=> lipoxin A4 + NAD+  (cytosol)
   Genes: HPGD

38. HMR_1099, EC 1.1.1.141
   13,14-dihydro-15-oxo-lipoxin A4 + H+ + NADPH <=> 13,14-dihydro-lipoxin A4 + NADP+  (cytosol)
   Genes: HPGD

39. HMR_1101, EC 1.1.1.184
   leukotriene B4 + NAD+ => 12-keto-LTB4 + H+ + NADH  (mitochondria)
   Genes: LOC108532369 or ENSRBIG00000033038 or LOC108515803 or ENSRBIG00000042623 or ENSRBIG00000043004
   Evidence: PMID 9862787, 11368003, 9799565

40. HMR_1120, EC 2.5.1.18
   12-keto-LTB4 + GSH <=> 12-oxo-c-LTB3  (mitochondria)
   Genes: ENSRBIG00000000335 or LOC108516321 or LOC108523776 or LOC108519301 or LOC108519316 or LOC108524063 or GSTK1 or MGST2 or HPGDS or GSTM3 or LOC108528021 or LOC108519319 or GSTO1 or ENSRBIG00000037556 or GSTZ1 or ENSRBIG00000038723 or ENSRBIG00000039409 or PTGES or LOC108541745 or GSTO2 or LOC108519320 or LOC108518709 or ENSRBIG00000041342 or MGST3
   Evidence: PMID 8244977

41. HMR_1124, EC 1.1.1.184
   10,11-dihydro-12R-hydroxy-LTC4 + NADP+ <=> 12-oxo-c-LTB3 + H+ + NADPH  (mitochondria)
   Genes: LOC108532369 or ENSRBIG00000033038 or LOC108515803 or ENSRBIG00000042623 or ENSRBIG00000043004
   Evidence: PMID 8244977

42. HMR_1229, EC 1.3.1.-
   12-keto-LTB4 + H+ + NADH => 10,11-dihydro-12-oxo-LTB4 + NAD+  (mitochondria)
   Genes: TECRL or ENSRBIG00000040590 or HSD17B12
   Evidence: PMID 9862787, 8244977

43. HMR_1232, EC 1.1.1.184
   10,11-dihydro-12-oxo-LTB4 + H+ + NADPH => 10,11-dihydro-LTB4 + NADP+  (mitochondria)
   Genes: LOC108532369 or ENSRBIG00000033038 or LOC108515803 or ENSRBIG00000042623 or ENSRBIG00000043004
   Evidence: PMID 9862787, 8244977

44. HMR_1264, EC 6.2.1.3
   10,11-dihydro-LTB4-CoA + AMP + PPi <=> 10,11-dihydro-LTB4 + ATP + CoA  (mitochondria)
   Genes: ACSL3 or ACSL6 or ACSBG2 or ACSBG1 or SLC27A2 or ACSL1 or MEIKIN or LOC108542449
   Evidence: PMID 9784915

45. HMR_1281, EC 1.1.1.184
   10,11-dihydro-12-epi-LTB4 + NADP+ <=> 10,11-dihydro-12-oxo-LTB4 + H+ + NADPH  (mitochondria)
   Genes: LOC108532369 or ENSRBIG00000033038 or LOC108515803 or ENSRBIG00000042623 or ENSRBIG00000043004

46. Carbonyl Reductase (NADPH), EC 1.1.1.184
   leukotriene B4 + NADP+ => 12-keto-LTB4 + H+ + NADPH  (mitochondria)
   Genes: LOC108532369 or ENSRBIG00000033038 or LOC108515803 or ENSRBIG00000042623 or ENSRBIG00000043004
   Evidence: PMID 7929234, 1326548

47. HMR_1103, EC 1.1.1.184
   leukotriene B4 + NAD+ => 12-keto-LTB4 + H+ + NADH  (endoplasmic reticulum)
   Genes: LOC108532369 or ENSRBIG00000033038 or LOC108515803 or ENSRBIG00000042623 or ENSRBIG00000043004
   Evidence: PMID 9862787, 11368003, 9799565

48. HMR_1108, EC 1.14.13.30
   12-keto-LTB4 + H+ + NADPH + O2 => 12-oxo-20-hydroxy-LTB4 + H2O + NADP+  (endoplasmic reticulum)
   Genes: CYP4F22 or ENSRBIG00000037196
   Evidence: PMID 9799565, 9862787, 11368003

49. HMR_1110, EC 1.14.13.30
   12-oxo-20-hydroxy-LTB4 + H+ + NADPH + O2 => 12-oxo-20-dihydroxy-LTB4 + H2O + NADP+  (endoplasmic reticulum)
   Genes: CYP4F22 or ENSRBIG00000037196
   Evidence: PMID 9799565, 9862787, 11368003

50. HMR_1112, EC 1.14.13.30
   12-oxo-20-dihydroxy-LTB4 + H+ + NADPH + O2 => 12-oxo-20-trihydroxy-LTB4 + H2O + NADP+  (endoplasmic reticulum)
   Genes: CYP4F22 or ENSRBIG00000037196
   Evidence: PMID 9799565, 9862787, 11368003

51. HMR_1115
   12-oxo-20-carboxy-LTB4 + H+ + H2O <=> 12-oxo-20-trihydroxy-LTB4  (endoplasmic reticulum)
   Evidence: PMID 9799565, 9862787, 11368003

52. HMR_1121, EC 2.5.1.18
   12-keto-LTB4 + GSH <=> 12-oxo-c-LTB3  (endoplasmic reticulum)
   Genes: ENSRBIG00000000335 or LOC108516321 or LOC108523776 or LOC108519301 or LOC108519316 or LOC108524063 or GSTK1 or MGST2 or HPGDS or GSTM3 or LOC108528021 or LOC108519319 or GSTO1 or ENSRBIG00000037556 or GSTZ1 or ENSRBIG00000038723 or ENSRBIG00000039409 or PTGES or LOC108541745 or GSTO2 or LOC108519320 or LOC108518709 or ENSRBIG00000041342 or MGST3
   Evidence: PMID 8244977

53. HMR_1105, EC 1.1.1.184
   leukotriene B4 + NADP+ => 12-keto-LTB4 + H+ + NADPH  (peroxisome)
   Genes: LOC108532369 or ENSRBIG00000033038 or LOC108515803 or ENSRBIG00000042623 or ENSRBIG00000043004
   Evidence: PMID 7929234, 1326548

54. HMR_1122, EC 2.5.1.18
   12-keto-LTB4 + GSH <=> 12-oxo-c-LTB3  (peroxisome)
   Genes: ENSRBIG00000000335 or LOC108516321 or LOC108523776 or LOC108519301 or LOC108519316 or LOC108524063 or GSTK1 or MGST2 or HPGDS or GSTM3 or LOC108528021 or LOC108519319 or GSTO1 or ENSRBIG00000037556 or GSTZ1 or ENSRBIG00000038723 or ENSRBIG00000039409 or PTGES or LOC108541745 or GSTO2 or LOC108519320 or LOC108518709 or ENSRBIG00000041342 or MGST3
   Evidence: PMID 8244977

55. HMR_1125, EC 1.1.1.184
   10,11-dihydro-12R-hydroxy-LTC4 + NADP+ <=> 12-oxo-c-LTB3 + H+ + NADPH  (peroxisome)
   Genes: LOC108532369 or ENSRBIG00000033038 or LOC108515803 or ENSRBIG00000042623 or ENSRBIG00000043004
   Evidence: PMID 8244977

56. HMR_1230, EC 1.3.1.-
   12-keto-LTB4 + H+ + NADH => 10,11-dihydro-12-oxo-LTB4 + NAD+  (peroxisome)
   Genes: TECRL or ENSRBIG00000040590 or HSD17B12
   Evidence: PMID 9862787, 8244977

57. HMR_1233, EC 1.1.1.184
   10,11-dihydro-12-oxo-LTB4 + H+ + NADPH => 10,11-dihydro-LTB4 + NADP+  (peroxisome)
   Genes: LOC108532369 or ENSRBIG00000033038 or LOC108515803 or ENSRBIG00000042623 or ENSRBIG00000043004
   Evidence: PMID 9862787, 8244977

58. HMR_1266, EC 6.2.1.3
   10,11-dihydro-LTB4-CoA + AMP + PPi <=> 10,11-dihydro-LTB4 + ATP + CoA  (peroxisome)
   Genes: ACSL3 or ACSL6 or ACSBG2 or ACSBG1 or SLC27A2 or ACSL1 or MEIKIN or LOC108542449
   Evidence: PMID 9784915

59. HMR_1282, EC 1.1.1.184
   10,11-dihydro-12-epi-LTB4 + NADP+ <=> 10,11-dihydro-12-oxo-LTB4 + H+ + NADPH  (peroxisome)
   Genes: LOC108532369 or ENSRBIG00000033038 or LOC108515803 or ENSRBIG00000042623 or ENSRBIG00000043004

60. HMR_1106, EC 1.1.1.184
   leukotriene B4 + NAD+ => 12-keto-LTB4 + H+ + NADH  (peroxisome)
   Genes: LOC108532369 or ENSRBIG00000033038 or LOC108515803 or ENSRBIG00000042623 or ENSRBIG00000043004
   Evidence: PMID 9862787, 11368003, 9799565

61. HMR_1116, EC 1.1.1.184
   12-oxo-10,11-dihydro-20-COOH-LTB4 + NADP+ <=> 12-oxo-20-carboxy-LTB4 + H+ + NADPH  (cytosol)
   Genes: LOC108532369 or ENSRBIG00000033038 or LOC108515803 or ENSRBIG00000042623 or ENSRBIG00000043004
   Evidence: PMID 8244977, 9862787

62. HMR_1117, EC 1.1.1.184
   12-oxo-10,11-dihydro-20-COOH-LTB4 + NADP+ <=> 12-oxo-20-carboxy-LTB4 + H+ + NADPH  (endoplasmic reticulum)
   Genes: LOC108532369 or ENSRBIG00000033038 or LOC108515803 or ENSRBIG00000042623 or ENSRBIG00000043004
   Evidence: PMID 8244977, 9862787

63. Leukotriene-B4 20-Monooxygenase, EC 1.14.13.30
   H+ + leukotriene B4 + NADPH + O2 => 20-OH-LTB4 + H2O + NADP+  (mitochondria)
   Genes: CYP4F22 or ENSRBIG00000037196

64. HMR_1130, EC 1.1.1.1
   20-OH-LTB4 + NAD+ <=> 20-oxo-LTB4 + H+ + NADH  (mitochondria)
   Genes: ADH6 or ENSRBIG00000035994 or ADHFE1 or ADH4 or ADH5
   Evidence: PMID 9862787, 11368003, 9799565

65. HMR_1133, EC 1.2.1.3
   20-COOH-LTB4 + 2 H+ + NADH <=> 20-oxo-LTB4 + H2O + NAD+  (mitochondria)
   Genes: ALDH1B1 or ALDH2 or ALDH3A2 or ALDH9A1 or ALDH7A1 or ENSRBIG00000039590
   Evidence: PMID 9799565, 9862787, 11368003

66. HMR_1128, EC 1.14.13.30
   H+ + leukotriene B4 + NADPH + O2 => 20-OH-LTB4 + H2O + NADP+  (endoplasmic reticulum)
   Genes: CYP4F22 or ENSRBIG00000037196

67. HMR_1131, EC 1.1.1.1
   20-OH-LTB4 + NAD+ <=> 20-oxo-LTB4 + H+ + NADH  (endoplasmic reticulum)
   Genes: ADH6 or ENSRBIG00000035994 or ADHFE1 or ADH4 or ADH5
   Evidence: PMID 9862787, 11368003, 9799565

68. HMR_1134, EC 1.2.1.3
   20-COOH-LTB4 + 2 H+ + NADH <=> 20-oxo-LTB4 + H2O + NAD+  (endoplasmic reticulum)
   Genes: ALDH1B1 or ALDH2 or ALDH3A2 or ALDH9A1 or ALDH7A1 or ENSRBIG00000039590
   Evidence: PMID 9799565, 9862787, 11368003

69. HMR_1136
   20-dihydroxy-LTB4 <=> 20-oxo-LTB4 + H2O  (endoplasmic reticulum)
   Evidence: PMID 9799565, 9862787, 11368003

70. HMR_1138, EC 1.14.13.30
   20-OH-LTB4 + H+ + NADPH + O2 => 20-dihydroxy-LTB4 + H2O + NADP+  (endoplasmic reticulum)
   Genes: CYP4F22 or ENSRBIG00000037196
   Evidence: PMID 9799565, 9862787, 11368003

71. HMR_1140, EC 1.14.13.30
   20-dihydroxy-LTB4 + H+ + NADPH + O2 => 20-trihydroxy-LTB4 + H2O + NADP+  (endoplasmic reticulum)
   Genes: CYP4F22 or ENSRBIG00000037196
   Evidence: PMID 9799565, 9862787, 11368003

72. HMR_1142
   20-COOH-LTB4 + H+ + H2O <=> 20-trihydroxy-LTB4  (endoplasmic reticulum)
   Evidence: PMID 9799565, 9862787, 11368003

73. HMR_1146, EC 1.1.1.184
   5-oxo-6-trans-LTB4 + H+ + NADPH <=> 6-trans-LTB4 + NADP+  (cytosol)
   Genes: LOC108532369 or ENSRBIG00000033038 or LOC108515803 or ENSRBIG00000042623 or ENSRBIG00000043004
   Evidence: PMID 9694844

74. HMR_1147, EC 1.1.1.184
   5-oxo-6-trans-LTB4 + H+ + NADPH <=> 6-trans-LTB4 + NADP+  (mitochondria)
   Genes: LOC108532369 or ENSRBIG00000033038 or LOC108515803 or ENSRBIG00000042623 or ENSRBIG00000043004
   Evidence: PMID 9694844

75. HMR_1148, EC 1.1.1.184
   5-oxo-6-trans-LTB4 + H+ + NADPH <=> 6-trans-LTB4 + NADP+  (peroxisome)
   Genes: LOC108532369 or ENSRBIG00000033038 or LOC108515803 or ENSRBIG00000042623 or ENSRBIG00000043004
   Evidence: PMID 9694844

76. HMR_1149
   5-oxo-6-trans-LTB4 + H+ + NADPH <=> 6,7-dihydro-5-oxo-LTB4 + NADP+  (cytosol)
   Genes: CYP1B1 or CYP4X1 or CYP2B6 or CYP3A43 or CYP2E1 or LOC108536170 or CYP2C9 or CYP1A2 or CYP2J2 or CYP2U1 or CYP4F12 or CYP4B1 or CYP2S1 or ENSRBIG00000037196 or ENSRBIG00000037822 or CYP2C8 or LOC108540271 or CYP3A7 or CYP2D6 or LOC108543556 or CYP1A1 or CYP2A26P or CYP19A1

77. HMR_1153, EC 1.14.14.1
   6,7-dihydro-5-oxo-LTB4 + H+ + NADPH <=> 6,7-dihydro-LTB4 + NADP+  (cytosol)
   Genes: CYP1B1 or CYP4X1 or CYP2B6 or CYP3A43 or CYP2E1 or LOC108536170 or CYP2C9 or CYP1A2 or CYP2J2 or CYP2U1 or CYP4F12 or CYP4B1 or CYP2S1 or ENSRBIG00000037196 or ENSRBIG00000037822 or CYP2C8 or LOC108540271 or CYP3A7 or CYP2D6 or LOC108543556 or CYP1A1 or CYP2A26P or CYP19A1
   Evidence: PMID 9694844

78. HMR_1157, EC 6.2.1.3
   5-oxo-12(R)-hydroxy-eicosa-(8E,10E,14Z)-trienoyl-CoA + AMP + PPi <=> 6,7-dihydro-5-oxo-LTB4 + ATP + CoA  (cytosol)
   Genes: ACSL3 or ACSL6 or ACSBG2 or ACSBG1 or SLC27A2 or ACSL1 or MEIKIN or LOC108542449
   Evidence: PMID 9784915

79. HMR_1150
   5-oxo-6-trans-LTB4 + H+ + NADPH <=> 6,7-dihydro-5-oxo-LTB4 + NADP+  (mitochondria)
   Genes: CYP1B1 or CYP4X1 or CYP2B6 or CYP3A43 or CYP2E1 or LOC108536170 or CYP2C9 or CYP1A2 or CYP2J2 or CYP2U1 or CYP4F12 or CYP4B1 or CYP2S1 or ENSRBIG00000037196 or ENSRBIG00000037822 or CYP2C8 or LOC108540271 or CYP3A7 or CYP2D6 or LOC108543556 or CYP1A1 or CYP2A26P or CYP19A1

80. HMR_1154, EC 1.14.14.1
   6,7-dihydro-5-oxo-LTB4 + H+ + NADPH <=> 6,7-dihydro-LTB4 + NADP+  (mitochondria)
   Genes: CYP1B1 or CYP4X1 or CYP2B6 or CYP3A43 or CYP2E1 or LOC108536170 or CYP2C9 or CYP1A2 or CYP2J2 or CYP2U1 or CYP4F12 or CYP4B1 or CYP2S1 or ENSRBIG00000037196 or ENSRBIG00000037822 or CYP2C8 or LOC108540271 or CYP3A7 or CYP2D6 or LOC108543556 or CYP1A1 or CYP2A26P or CYP19A1
   Evidence: PMID 9694844

81. HMR_1158, EC 6.2.1.3
   5-oxo-12(R)-hydroxy-eicosa-(8E,10E,14Z)-trienoyl-CoA + AMP + PPi <=> 6,7-dihydro-5-oxo-LTB4 + ATP + CoA  (mitochondria)
   Genes: ACSL3 or ACSL6 or ACSBG2 or ACSBG1 or SLC27A2 or ACSL1 or MEIKIN or LOC108542449
   Evidence: PMID 9784915

82. HMR_1151
   5-oxo-6-trans-LTB4 + H+ + NADPH <=> 6,7-dihydro-5-oxo-LTB4 + NADP+  (endoplasmic reticulum)
   Genes: CYP1B1 or CYP4X1 or CYP2B6 or CYP3A43 or CYP2E1 or LOC108536170 or CYP2C9 or CYP1A2 or CYP2J2 or CYP2U1 or CYP4F12 or CYP4B1 or CYP2S1 or ENSRBIG00000037196 or ENSRBIG00000037822 or CYP2C8 or LOC108540271 or CYP3A7 or CYP2D6 or LOC108543556 or CYP1A1 or CYP2A26P or CYP19A1

83. HMR_1155, EC 1.14.14.1
   6,7-dihydro-5-oxo-LTB4 + H+ + NADPH <=> 6,7-dihydro-LTB4 + NADP+  (endoplasmic reticulum)
   Genes: CYP1B1 or CYP4X1 or CYP2B6 or CYP3A43 or CYP2E1 or LOC108536170 or CYP2C9 or CYP1A2 or CYP2J2 or CYP2U1 or CYP4F12 or CYP4B1 or CYP2S1 or ENSRBIG00000037196 or ENSRBIG00000037822 or CYP2C8 or LOC108540271 or CYP3A7 or CYP2D6 or LOC108543556 or CYP1A1 or CYP2A26P or CYP19A1
   Evidence: PMID 9694844